Organism: Oryza sativa ssp. indica
Source: MapMan bin assignment (PLAZA 5.0)

Genes assigned to this bin (1):
- OsR498G1221052100.01

MapMan bin: Amino acid metabolism > degradation > branched-chain amino acid > branched-chain alpha-keto acid dehydrogenase complex > E1 2-oxoisovalerate dehydrogenase subcomplex > subunit alpha
Identifier: 4.2.7.2.1.1
Parent bin: Amino acid metabolism > degradation > branched-chain amino acid > branched-chain alpha-keto acid dehydrogenase complex > E1 2-oxoisovalerate dehydrogenase subcomplex
